Organism: Chondrus crispus
Source: MapMan bin assignment (Mercator4 X4, Ensembl Plants 39)

Subfamily ABCB transporter (7):
- CHC_T00000757001 (hypothetical protein)
- CHC_T00001951001 (hypothetical protein)
- CHC_T00004718001 (hypothetical protein)
- CHC_T00004805001 (hypothetical protein)
- CHC_T00006026001 (hypothetical protein)
- CHC_T00006926001 (hypothetical protein)
- CHC_T00008391001 (ATP-binding cassette transporter, subfamily B, member 9, group ATM protein PpABCB9)

Subfamily ABCC transporter (3):
CHC_T00000803001 CHC_T00004252001 CHC_T00007489001

Subfamily ABCD transporter (6):
CHC_T00007927001, CHC_T00003623001, CHC_T00006849001, CHC_T00007116001, CHC_T00009461001, CHC_T00002085001

MapMan bin: Solute transport > primary active transport > ABC superfamily > ABC1 family
Identifier: 24.1.3.1
Parent bin: Solute transport > primary active transport > ABC superfamily
Child terms with annotated genes: Solute transport > primary active transport > ABC superfamily > ABC1 family > subfamily ABCB transporter (7); Solute transport > primary active transport > ABC superfamily > ABC1 family > subfamily ABCC transporter (3); Solute transport > primary active transport > ABC superfamily > ABC1 family > subfamily ABCD transporter (6)
